3-deoxy-D-manno-octulosonate biosynthesis in Paucimonas lemoignei

Class: Carbohydrate biosynthesis. Proteins placed by automatic annotation (unreviewed entries).

Sub-pathway: 3-deoxy-D-manno-octulosonate from D-ribulose 5-phosphate
Step 2 of 3: 3-deoxy-8-phosphooctulonate synthase (EC 2.5.1.55). Genes: kdsA (EDC30_108167, A0A4R3HUE1)
  D-arabinose 5-phosphate + phosphoenolpyruvate + H2O = 3-deoxy-alpha-D-manno-2-octulosonate-8-phosphate + phosphate [RHEA:14053]
